Osmoregulated periplasmic glucan (OPG) biosynthesis in Ramlibacter rhizophilus

Class: Glycan metabolism. Proteins placed by automatic annotation (unreviewed entries).

Other members. Genes: EZ242_17795 (A0A4Z0BEY4)
